Cytokinins 7-N-glucoside biosynthesis

Organism: Vicia faba var. faba
Source: Plant Reactome R-VFA-1119292; GO: cytokinin biosynthetic process (GO:0009691)

Inferred computationally, by protein orthology, from the curated rice pathway; names of forms and residue numbers follow that pathway's proteins.

Parent pathway: Hormone signaling, transport, and metabolism

Steps (the source gives no order):

Step 1: trans-zeatin+UDP-D-glucose->trans-zeatin-7-N-glucoside+UDP
Reaction: trans-zeatin + UDP-Glc → trans-zeatin-7-N-glucoside + UDP
Location: cytosol
Where:
  UDP-Glc = UDP-alpha-D-glucose(2-)

Step 2: dihydrozeatin+UDP-D-glucose->dihydrozeatin-7-N-dihydrozeatin+UDP
Reaction: dihydrozeatin + UDP-Glc → dihydrozeatin-7-N-dihydrozeatin + UDP
Location: cytosol

Step 3: isopentenyladenine+UDP-D-glucose->isopentenyladenine-7-N-glucoside+UDP
Reaction: isopentenyladenine + UDP-Glc → isopentenyladenine-7-N-glucoside + UDP
Location: cytosol
Where:
  isopentenyladenine = N(6)-dimethylallyladenine

Step 4: benzyladenine+UDP-D-glucose->benzyladenine-7-N-glucoside+UDP
Reaction: benzyladenine + UDP-Glc → benzyladenine-7-N-glucoside + UDP
Location: cytosol
Where:
  benzyladenine = N-benzyladenine

Step 5: kinetin+UDP-D-glucose->kinetin-7-N-glucoside+UDP
Reaction: kinetin + UDP-Glc → kinetin-7-N-glucoside + UDP
Location: cytosol

Step 6: cis-zeatin+UDP-D-glucose->cis-zeatin-7-N-glucoside+UDP
Reaction: cis-zeatin + UDP-Glc → cis-zeatin-7-N-glucoside + UDP
Location: cytosol
Enzyme or catalyst: UDP glucosyltransferase, hexosyltransferase activity (EC 2.4.1)
Where:
  UDP glucosyltransferase = any of Homologues of cytokinin-N-glucosyltransferase (LOC_OS07G13800.1), Homologues of UDP-glucoronosyl and UDP-glucosyl transferase domain containing protein (LOC_OS07G13770.1)
  Homologues of cytokinin-N-glucosyltransferase (LOC_OS07G13800.1) = any of Vfaba.Hedin2.R1.2g075120, Vfaba.Hedin2.R1.6g037720
  Homologues of UDP-glucoronosyl and UDP-glucosyl transferase domain containing protein (LOC_OS07G13770.1) = any of Vfaba.Hedin2.R1.2g075120, Vfaba.Hedin2.R1.6g037680, Vfaba.Hedin2.R1.6g037720

Step 7: trans-zeatin-O-glucoside+UDP-D-glucose->trans-zeatin-O-glucoside-7-N-glucoside+UDP
Reaction: trans-zeatin-O-glucoside + UDP-Glc → trans-zeatin-O-glucoside-7-N-glucoside + UDP
Location: cytosol

Genes (3): Vfaba.Hedin2.R1.2g075120, Vfaba.Hedin2.R1.6g037680, Vfaba.Hedin2.R1.6g037720